A KEGG organism pathway
Organism: Gemmobacter fulvus (Prokaryotes > Bacteria > Alphaproteobacteria > Gemmobacter)
Projected from a reference pathway through KEGG orthologs, so not all of it need apply to this organism.

## Reaction sequence 1
1) D-Fructose 6-phosphate => D-Glucosamine 6-phosphate. L-Glutamine + D-Fructose 6-phosphate <=> L-Glutamate + D-Glucosamine 6-phosphate (R00768, EC 2.6.1.16). Catalysed by glutamine---fructose-6-phosphate transaminase (isomerizing): glmS (KM031_04285), KM031_09185.
2) D-Glucosamine 6-phosphate <=> alpha-D-Glucosamine 1-phosphate. alpha-D-Glucosamine 1-phosphate <=> D-Glucosamine 6-phosphate (R02060, EC 5.4.2.10). Catalysed by phosphoglucosamine mutase: KM031_15995.
3) alpha-D-Glucosamine 1-phosphate => N-Acetyl-alpha-D-glucosamine 1-phosphate. Acetyl-CoA + alpha-D-Glucosamine 1-phosphate <=> CoA + N-Acetyl-alpha-D-glucosamine 1-phosphate (R05332, EC 2.3.1.157). Catalysed by bifunctional UDP-N-acetylglucosamine pyrophosphorylase / glucosamine-1-phosphate N-acetyltransferase: glmU (KM031_04280).
4) N-Acetyl-alpha-D-glucosamine 1-phosphate => UDP-N-acetyl-alpha-D-glucosamine. UTP + N-Acetyl-alpha-D-glucosamine 1-phosphate <=> Diphosphate + UDP-N-acetyl-alpha-D-glucosamine (R00416, EC 2.7.7.23). Catalysed by bifunctional UDP-N-acetylglucosamine pyrophosphorylase / glucosamine-1-phosphate N-acetyltransferase: glmU.
5) UDP-N-acetyl-alpha-D-glucosamine => UDP-N-acetyl-3-(1-carboxyvinyl)-D-glucosamine. Phosphoenolpyruvate + UDP-N-acetyl-alpha-D-glucosamine <=> UDP-N-acetyl-3-(1-carboxyvinyl)-D-glucosamine + Orthophosphate (R00660, EC 2.5.1.7). Catalysed by UDP-N-acetylglucosamine 1-carboxyvinyltransferase: murA (KM031_12455).
6) UDP-N-acetyl-3-(1-carboxyvinyl)-D-glucosamine => UDP-N-acetylmuramate. UDP-N-acetylmuramate + NAD+ <=> UDP-N-acetyl-3-(1-carboxyvinyl)-D-glucosamine + NADH + H+ (R03191, EC 1.3.1.98). Catalysed by UDP-N-acetylmuramate dehydrogenase: murB (KM031_13455). Alternatively: UDP-N-acetylmuramate + NADP+ <=> UDP-N-acetyl-3-(1-carboxyvinyl)-D-glucosamine + NADPH + H+ (R03192, EC 1.3.1.98). Catalysed by UDP-N-acetylmuramate dehydrogenase: murB.

## Reaction sequence 2
1) alpha-D-Glucose => alpha-D-Glucose 6-phosphate. ATP + alpha-D-Glucose <=> ADP + alpha-D-Glucose 6-phosphate (R01786, EC 2.7.1.2). Catalysed by glucokinase: KM031_00310.
2) alpha-D-Glucose 6-phosphate <=> D-Glucose 1-phosphate. D-Glucose 1-phosphate <=> alpha-D-Glucose 6-phosphate (R00959, EC 5.4.2.2). Catalysed by phosphoglucomutase: KM031_00270.
3) D-Glucose 1-phosphate <=> UDP-glucose. UTP + D-Glucose 1-phosphate <=> Diphosphate + UDP-glucose (R00289, EC 2.7.7.9). Catalysed by UTP--glucose-1-phosphate uridylyltransferase: galU (KM031_10600), KM031_20230.

## Reaction sequence 3
1) D-Fructose 6-phosphate <=> D-Mannose 6-phosphate. D-Mannose 6-phosphate <=> D-Fructose 6-phosphate (R00772, EC 5.3.1.8). Catalysed by mannose-1-phosphate guanylyltransferase / mannose-6-phosphate isomerase: KM031_21865; mannose-6-phosphate isomerase: KM031_22245.
2) D-Mannose 6-phosphate <=> D-Mannose 1-phosphate (R01818, EC 5.4.2.8). Catalysed by phosphomannomutase: KM031_21900.
3) D-Mannose 1-phosphate <=> GDP-mannose. GTP + D-Mannose 1-phosphate <=> Diphosphate + GDP-mannose (R00885, EC 2.7.7.13). Catalysed by mannose-1-phosphate guanylyltransferase / mannose-6-phosphate isomerase: KM031_21865.

## Reaction sequence 4
1) UDP-glucose => UDP-glucuronate. UDP-glucose + H2O + 2 NAD+ <=> UDP-glucuronate + 2 NADH + 2 H+ (R00286, EC 1.1.1.22). Catalysed by UDPglucose 6-dehydrogenase: KM031_05700.
2) UDP-glucuronate <=> UDP-D-galacturonate (R01385, EC 5.1.3.6). Catalysed by UDP-glucuronate 4-epimerase: KM031_05340.

## Reaction sequence 5
1) UDP-glucose <=> UDP-alpha-D-galactose (R00291, EC 5.1.3.2). Catalysed by UDP-glucose 4-epimerase: galE (KM031_21985).
2) UDP-alpha-D-galactose <=> UDP-alpha-D-galactofuranose (R00505, EC 5.4.99.9). Catalysed by UDP-galactopyranose mutase: glf (KM031_09200).

## Reaction sequence 6 (genes listed for only part of it)
1) 1,6-Anhydro-N-acetyl-beta-muramate => N-Acetylmuramic acid 6-phosphate. ATP + 1,6-Anhydro-N-acetyl-beta-muramate + H2O <=> ADP + N-Acetylmuramic acid 6-phosphate (R12755, EC 2.7.1.170). Catalysed by anhydro-N-acetylmuramic acid kinase: KM031_01950.
2) N-Acetylmuramic acid 6-phosphate => N-Acetylmuramate. Reaction R11785. No gene is listed for this step.
3) N-Acetylmuramate => N-Acetylmuramic acid alpha-1-phosphate. N-Acetylmuramate + ATP <=> N-Acetylmuramic acid alpha-1-phosphate + ADP (R11024, EC 2.7.1.221). Catalysed by N-acetylmuramate 1-kinase: KM031_09360.
4) N-Acetylmuramic acid alpha-1-phosphate => UDP-N-acetylmuramate. N-Acetylmuramic acid alpha-1-phosphate + UTP <=> UDP-N-acetylmuramate + Diphosphate (R11025, EC 2.7.7.99). Catalysed by N-acetyl-alpha-D-muramate 1-phosphate uridylyltransferase: KM031_09355.

## Further reactions
  N-Acetyl-D-glucosamine 6-phosphate => D-Glucosamine 6-phosphate. N-Acetyl-D-glucosamine 6-phosphate + H2O <=> D-Glucosamine 6-phosphate + Acetate (R02059, EC 3.5.1.25). Catalysed by N-acetylglucosamine-6-phosphate deacetylase: nagA (KM031_09190).
  N-Acetyl-D-glucosamine => N-Acetyl-alpha-D-glucosamine 1-phosphate. N-Acetyl-D-glucosamine + ATP <=> N-Acetyl-alpha-D-glucosamine 1-phosphate + ADP (R08968, EC 2.7.1.162, 2.7.1.-). Catalysed by N-acetylmuramate 1-kinase: KM031_09360.
  D-Glucosamine => D-Glucosamine 6-phosphate. ATP + D-Glucosamine <=> ADP + D-Glucosamine 6-phosphate (R01961, EC 2.7.1.8). Catalysed by glucosamine kinase: KM031_09175.
  Chitobiose => N-Acetyl-D-glucosamine. Chitobiose + H2O <=> 2 N-Acetyl-D-glucosamine (R00022, EC 3.2.1.52). Catalysed by beta-N-acetylhexosaminidase: nagZ (KM031_01405).
  N-Acetylmuramic acid 6-phosphate <=> N-Acetyl-D-glucosamine 6-phosphate. (R)-Lactate + N-Acetyl-D-glucosamine 6-phosphate <=> N-Acetylmuramic acid 6-phosphate + H2O (R08555, EC 4.2.1.126). Catalysed by N-acetylmuramic acid 6-phosphate etherase: KM031_09170.
  alpha-D-Glucose 6-phosphate <=> beta-D-Fructose 6-phosphate (R02740, EC 5.3.1.9). Catalysed by glucose-6-phosphate isomerase: pgi (KM031_01130).
  alpha-D-Glucose 6-phosphate <=> D-Fructose 6-phosphate (R13199, EC 5.3.1.9). Catalysed by glucose-6-phosphate isomerase: pgi.
  D-Glucose 1-phosphate <=> ADP-glucose. ATP + D-Glucose 1-phosphate <=> Diphosphate + ADP-glucose (R00948, EC 2.7.7.27). Catalysed by glucose-1-phosphate adenylyltransferase: glgC (KM031_00255), KM031_19880.
  D-Glucose 1-phosphate => dTDP-glucose. dTTP + D-Glucose 1-phosphate <=> Diphosphate + dTDP-glucose (R02328, EC 2.7.7.24). Catalysed by glucose-1-phosphate thymidylyltransferase: rfbA (KM031_21930), rfbA (KM031_22270).
  UDP-L-arabinose <=> UDP-L-arabinofuranose (R09009, EC 5.4.99.9). Catalysed by UDP-galactopyranose mutase: glf.
  D-Mannose => D-Mannose 6-phosphate. Protein N(pi)-phospho-L-histidine + D-Mannose <=> Protein histidine + D-Mannose 6-phosphate (R02630, EC 2.7.1.191). Catalysed by mannose PTS system EIIA component: KM031_11715.
  D-Fructose => D-Fructose 6-phosphate. ATP + D-Fructose <=> ADP + D-Fructose 6-phosphate (R00760, EC 2.7.1.4). Catalysed by fructokinase: KM031_05225.

Name of this pathway: Amino sugar and nucleotide sugar metabolism - Gemmobacter fulvus
KEGG pathway gfu00520
Class: Metabolism > Glycan biosynthesis and metabolism

## Modules complete in this genome
  UDP-Glc biosynthesis, Glc => UDP-Glc (M00549)
  UDP-GlcNAc biosynthesis, prokaryotes, Fru-6P => UDP-GlcNAc (M00909)
  UDP-MurNAc biosynthesis, Fru-6P => UDP-MurNAc (M00995)
  UDP-GlcA/GalA biosynthesis, UDP-Glc => UDP-GlcA => UDP-GalA (M00999)
  UDP-Galf biosynthesis, UDP-Glc => UDP-Galf (M01004)
  GDP-Man biosynthesis, Fru-6P => GDP-Man (M01000)
